A pathway in Rattus norvegicus.

How the pathway is wired (the order is not curated; it follows the arrows of the diagram):
1. DNA (Rpa2, Rpa3, Rpa1) leads to DNA (Atr, Atrip, Rpa2, Rpa3, Rpa1) (promoted by (Atr, Atrip))
2. DNA (Atr, Atrip, Rpa2, Rpa3, Rpa1) leads to 9-1-1 complex; DNA (Atrip, Rad9b {P}, Rad1, Rad9a {P}, Hus1, Atr, Topbp1 {P}, Rpa2, Rpa3, Rpa1) (promoted by 9-1-1 complex (Hus1:Rad9b:Rad9a:Rad1 complex))
3. 9-1-1 complex; DNA (Atrip, Rad9b {P}, Rad1, Rad9a {P}, Hus1, Atr, Topbp1 {P}, Rpa2, Rpa3, Rpa1) leads to Chek1 {P}
4. 9-1-1 complex; DNA (Atrip, Rad9b {P}, Rad1, Rad9a {P}, Hus1, Atr, Topbp1 {P}, Rpa2, Rpa3, Rpa1) leads to Replisome stability
5. 9-1-1 complex; DNA (Atrip, Rad9b {P}, Rad1, Rad9a {P}, Hus1, Atr, Topbp1 {P}, Rpa2, Rpa3, Rpa1) leads to Origin firing
6. Chek1 {P} leads to Replisome stability
7. Chek1 {P} leads to Origin firing
8. Chek1 {P} leads to Cell arrest cycle

Members (11): Atrip, Rad9b, Rad1, Chek1, Rad9a, Hus1, Atr, Rpa2, Rpa3, Rpa1, Topbp1

Pathway name: ATR signaling
Organism: Rattus norvegicus. WikiPathways WP3875.
This pathway was inferred from Homo sapiens pathway WP3875.gpml (WP3875_r140852) with a 100.0% conversion rate.
Classified as: DNA damage response pathway; DNA replication pathway

This pathway is modeled after Figure 1 in the article " ATR signalling: more than meeting at the fork" (See Bibliography). This pathway details the ATR signaling which commences when there is a gap in the single strand DNA. It details the usage of several independent checkpoint proteins which then cause TOPBP1 dependent activation of the phosphorylation and kinase of a large number of substrates including CHK1 to commence regulation of cellular response to DNA damage and replication stress. 

Proteins on this pathway have targeted assays available via the CPTAC Assay Portal

Diagram labels: 1. ATR+ATRIP recruitment; 2. 9-1-1 & TOPBP1 recruitment and ATR activation; 3. Substrate phosphorylation
References:
- Nam EA et al. (2011) ATR signalling: more than meeting at the fork. Biochem J. PMID 21615334